Benzoate degradation in Mycobacterium basiliense
Subsystem of 2094119.3 (emmamglass/ProbioticsAndWomensHealth), a genome-scale metabolic model of Mycobacterium basiliense. It holds 20 reactions and 52 genes.
The model file names no subsystems; reactions are grouped by the subsystem or pathway that their identifiers have in BiGG, VMH, KEGG or MetaCyc, so a group may be only a fragment of its pathway.
The model names genes by KEGG entries, such as roa:Pd630_LPD07500. These are probably homologs, not this organism's own genes.

- 4-Carboxymuconolactone -> 3-Carboxy-cis,cis-muconate + H+ in the cytosol. 2-Carboxy-2,5-dihydro-5-oxofuran-2-acetate lyase (decyclizing) (EC 5.5.1.2), encoded by roa:Pd630_LPD07500.
- H+ + 4-Carboxymuconolactone -> 3-oxoadipate-enol-lactone + CO2 in the cytosol. 4-Carboxymuconolactone carboxy-lyase (EC 4.1.1.44), encoded by stp:Strop_3952 or mxe:MYXE_10750 or mmi:MMAR_4001 or mphl:MPHLCCUG_03778 or mmi:MMAR_4925 or blas:BSY18_825 or amq:AMETH_1373.
- 3-oxoadipate-enol-lactone + H2O <-> 3-Oxoadipate + H+ in the cytosol. 4-Carboxymethylbut-3-en-4-olide enol-lactonohydrolase (EC 3.1.1.24), encoded by boz:DBV39_01035 or ial:IALB_0041 or rpj:N234_15830 or nsp:BMF81_04601 or hpar:AL518_17510 or ppun:PP4_12810 or pdx:Psed_5053 or psab:PSAB_20770 or hhy:Halhy_5648 or sru:SRU_2682.
- 4-Carboxy-4-hydroxy-2-oxoadipate <-> 4-Oxalomesaconate + H2O in the cytosol. 2-Hydroxy-4-oxobutane-1,2,4-tricarboxylate 2,3-hydro-lyase (EC 4.2.1.83), encoded by mmes:MMSR116_28320 or sus:Acid_6637.
- 2-Hydroxycyclohexane-1-carboxyl-CoA + NAD -> 2-Oxocyclohexane-1-carbonyl-CoA + NADH + H+ in the cytosol. rxn03864 (EC 1.1.1.-), encoded by sphd:HY78_26210 or sok:D0B54_14455 or msd:MYSTI_04826 or mkn:MKAN_09830 or mche:BB28_06810.
- 2,3-Dihydroxybenzoate + H+ -> Catechol + CO2 in the cytosol. 2,3-Dihydroxybenzoate carboxy-lyase (EC 4.1.1.46), encoded by bue:BRPE67_DCDS08130 or smal:SMALA_8227.
- 2-Hydroxymuconic semialdehyde + H2O -> Formate + H+ + Oxopent-4-enoate in the cytosol. 2-Hydroxymuconate-Semialdehyde Formylhydrolase (EC 3.7.1.9), encoded by gez:FE251_04640 or mid:MIP_01280.
- 3-Hydroxypimelyl-CoA + NAD <-> 3-Ketopimelyl-CoA + NADH + H+ in the cytosol. 3-hydroxypimeloyl-CoA:NAD+ oxidoreductase (EC 1.1.1.259), encoded by cbw:RR42_s3042 or malu:KU6B_13460 or mhad:B586_05760.
- 3-Ketopimelyl-CoA + CoA <-> Glutaryl-CoA + Acetyl-CoA in the cytosol. dicarboxylate 3oxoacyl-coa thiolase (c7:0) (EC 2.3.1.-), encoded by mul:MUL_2143 or mkn:MKAN_09965 or mkn:MKAN_07495 or mmi:MMAR_0142 or mmi:MMAR_1317 or mmi:MMAR_4788.
- NADPH + H+ + Acetoacetyl-CoA <-> NADP + (S)-3-Hydroxybutyryl-CoA in the cytosol. (S)-3-Hydroxybutanoyl-CoA:NADP+ oxidoreductase (EC 1.1.1.157), encoded by mkn:MKAN_28550 or rop:ROP_19220 or mmi:MMAR_0793.
- Hexahydrobenzoic acid + ATP + CoA -> Cyclohexane-1-carboxyl-CoA + PPi + AMP + H+ in the cytosol. rxn03896 (EC 6.2.1.-), encoded by rop:ROP_45740 or mnv:MNVI_17840.
- (+)-Muconolactone -> 3-oxoadipate-enol-lactone in the cytosol. (S)-5-oxo-2,5-dihydrofuran-2-acetate delta3-delat2-isomerase (EC 5.3.3.4), encoded by strm:M444_01370.
- NAD + Pimeloyl-CoA <-> 6-Carboxyhex-2-enoyl-CoA + NADH + H+ in the cytosol. pimeloyl-CoA:NAD+ oxidoreductase (EC 1.3.1.62), encoded by rme:Rmet_5530 or adn:Alide_3276.
- O2 + Protocatechuate -> 3-Carboxy-cis,cis-muconate + 2 H+ in the cytosol. Protocatechuate:oxygen 3,4-oxidoreductase (decyclizing) (EC 1.13.11.3), encoded by mkn:MKAN_25810 or mkn:MKAN_25805.
- Parapyruvate <-> 2 Pyruvate in the cytosol. 4-Hydroxy-4-Methyl-2-Oxoglutarate Pyruvate-Lyase (Pyruvate-Forming) (EC 4.1.3.17), encoded by roa:Pd630_LPD07039.
- 4-Carboxy-4-hydroxy-2-oxoadipate <-> Pyruvate + Oxaloacetate in the cytosol. 4-Carboxy-4-Hydroxy-2-Oxoadipate Oxaloacetate-Lyase (Pyruvate-Forming) (EC 4.1.3.17), encoded by roa:Pd630_LPD07039.
- O2 + 2,3-Dihydroxybenzoate -> 3-Carboxy-2-hydroxymuconate semialdehyde + H+ in the cytosol. 2,3-Dihydroxybenzoate:oxygen 3,4-oxidoreductase (decyclizing) (EC 1.13.11.14), encoded by rdi:CMV14_03920.
- ATP + CoA + Benzoate -> PPi + AMP + H+ + Benzoyl-CoA in the cytosol. Benzoate:CoA ligase (AMP-forming) (EC 6.2.1.25), encoded by achb:DVB37_21295.
- NADH + O2 + H+ + Benzoate -> cis-1,2-dihydroxybenzoate + NAD in the cytosol. benzoate 1,2-dioxygenase (EC 1.14.12.10), encoded by bph:Bphy_6093.
- NADPH + O2 + H+ + Benzoate -> NADP + cis-1,2-dihydroxybenzoate in the cytosol. rxn03898 (EC 1.14.12.10), encoded by bph:Bphy_6093.